CDP-diacylglycerol biosynthesis in Micromonospora haikouensis

Class: Phospholipid metabolism. Proteins placed by automatic annotation (unreviewed entries).

Sub-pathway: CDP-diacylglycerol from sn-glycerol 3-phosphate
Step 3 of 3: phosphatidate cytidylyltransferase (EC 2.7.7.41). Genes: TK50_09230 (A0A0D0X3A9)
  a 1,2-diacyl-sn-glycero-3-phosphate + CTP + H(+) = a CDP-1,2-diacyl-sn-glycerol + diphosphate [RHEA:16229]
